Pathway: RNA degradation - Paenarthrobacter sp. GOM3
KEGG pathway pago03018
Organism: Paenarthrobacter sp. GOM3 (Prokaryotes > Bacteria > Actinomycetota > Paenarthrobacter)
The steps and any description are KEGG's general ones. This genome's genes are matched to them by orthology.
Class: Genetic Information Processing > Folding, sorting and degradation

## Genes
  IRJ34_11900: Rne/Rng family ribonuclease [K08300; EC 3.1.26.12]
  eno (IRJ34_06120): (GenBank) phosphopyruvate hydratase [K01689; EC 4.2.1.11]
  IRJ34_07855: polyribonucleotide nucleotidyltransferase [K00962; EC 2.7.7.8]
  IRJ34_15125: DEAD/DEAH box helicase [K05592; EC 5.6.2.7]
  IRJ34_03820: RecQ family ATP-dependent DNA helicase [K03654; EC 5.6.2.4]
  IRJ34_04350: RecQ family ATP-dependent DNA helicase [K03654; EC 5.6.2.4]
  rho (IRJ34_13070): (GenBank) transcription termination factor Rho [K03628]
  IRJ34_07945: ribonuclease J [K12574; EC 3.1.-.-]
  dnaK (IRJ34_17815): (GenBank) molecular chaperone DnaK [K04043]
  groL (IRJ34_04745): (GenBank) chaperonin GroEL [K04077; EC 5.6.1.7]
  groL (IRJ34_14400): (GenBank) chaperonin GroEL [K04077; EC 5.6.1.7]
  IRJ34_14965: RNA degradosome polyphosphate kinase [K00937; EC 2.7.4.1]
  ppk2 (IRJ34_20225): (GenBank) polyphosphate kinase 2 [K22468; EC 2.7.4.34]
  IRJ34_20705: CCA tRNA nucleotidyltransferase [K00974; EC 2.7.7.72, 3.1.3.-, 3.1.4.-]
